MapMan bin: Coenzyme metabolism > prenylquinone biosynthesis > plastoquinone biosynthesis > MSBQ-methyltransferase (APG1)
Species: Brassica rapa
Database: MapMan bin assignment (PLAZA 5.0)
Identifier: 7.8.4.2
Parent bin: Coenzyme metabolism > prenylquinone biosynthesis > plastoquinone biosynthesis

Genes assigned to this bin (1):
- BraA07t30268Z
